Valine, leucine and isoleucine degradation in unclassified Fournierella (metagenomic species pangenome msp_0583)
Subsystem of Gut microbiome atlas model msp_0583, a genome-scale metabolic model of unclassified Fournierella (metagenomic species pangenome msp_0583). It holds 4 reactions.
The model file names no subsystems; reactions are grouped by the subsystem or pathway that their identifiers have in BiGG, VMH, KEGG or MetaCyc, so a group may be only a fragment of its pathway.

reaction | equation | compartment | EC | gene rule | PMID
rxn00806: L-Leucine:2-oxoglutarate aminotransferase | 2-Oxoglutarate + L-Leucine ⇌ L-Glutamate + 4MOP | cytosol | 2.6.1.42, 2.6.1.6, 2.6.1.67 | - | -
rxn00903: L-Valine:2-oxoglutarate aminotransferase | 2-Oxoglutarate + L-Valine ⇌ L-Glutamate + 3-Methyl-2-oxobutanoate | cytosol | 2.6.1.42, 2.6.1.6 | - | -
rxn01575: L-Isoleucine:2-oxoglutarate aminotransferase | 2-Oxoglutarate + L-Isoleucine ⇌ L-Glutamate + 3MOP | cytosol | 2.6.1.42 | - | -
rxn02729: (S)-Methylmalonate semialdehyde:NAD+ oxidoreductase | H2O + NAD + 3-Oxo-2-methylpropanoate → NADH + 2 H+ + Methylmalonate | cytosol | 1.2.1.3 | - | -